Phosphatidylinositol signaling system - Cotesia glomerata
KEGG pathway cglo04070
Organism: Cotesia glomerata (Eukaryotes > Animals > Insects > Hymenoptera)
The steps and any description are KEGG's general ones. This genome's genes are matched to them by orthology.
Only part of this genome's gene assignments is listed here.
Class: Environmental Information Processing > Signal transduction

## Reactions
myo-Inositol + CDP-diacylglycerol => 1-Phosphatidyl-D-myo-inositol. CDP-diacylglycerol + myo-Inositol <=> CMP + 1-Phosphatidyl-D-myo-inositol (R01802, EC 2.7.8.11). Catalysed by CDP-diacylglycerol--inositol 3-phosphatidyltransferase: Pis (123262838).
1-Phosphatidyl-D-myo-inositol => 1,2-Diacyl-sn-glycerol + Inositol 1-phosphate. 1-Phosphatidyl-D-myo-inositol + H2O <=> Inositol 1-phosphate + 1,2-Diacyl-sn-glycerol (R03332, EC 3.1.4.11). Catalysed by phosphatidylinositol phospholipase C, gamma-1: sl (123270370); phosphatidylinositol phospholipase C, epsilon: 123275258.
1,2-Diacyl-sn-glycerol => Phosphatidate. ATP + 1,2-Diacyl-sn-glycerol <=> ADP + Phosphatidate (R02240, EC 2.7.1.107). Catalysed by diacylglycerol kinase (ATP): Dgkepsilon (123268814), 123271006.
Phosphatidate => CDP-diacylglycerol. CTP + Phosphatidate <=> Diphosphate + CDP-diacylglycerol (R01799, EC 2.7.7.41). Catalysed by phosphatidate cytidylyltransferase: Cds (123271075).
1-Phosphatidyl-D-myo-inositol => 1-Phosphatidyl-1D-myo-inositol 4-phosphate. ATP + 1-Phosphatidyl-D-myo-inositol <=> ADP + 1-Phosphatidyl-1D-myo-inositol 4-phosphate (R03361, EC 2.7.1.67). Catalysed by phosphatidylinositol 4-kinase A: Pi4KIIIalpha (123261915); phosphatidylinositol 4-kinase type 2: Pi4KIIalpha (123263537); phosphatidylinositol 4-kinase B: fwd (123275135).
1-Phosphatidyl-1D-myo-inositol 4-phosphate => 1-Phosphatidyl-D-myo-inositol 4,5-bisphosphate. ATP + 1-Phosphatidyl-1D-myo-inositol 4-phosphate <=> ADP + 1-Phosphatidyl-D-myo-inositol 4,5-bisphosphate (R03469, EC 2.7.1.68). Catalysed by 1-phosphatidylinositol-4-phosphate 5-kinase: PIP5K59B (123273081).
1-Phosphatidyl-D-myo-inositol 4,5-bisphosphate => D-myo-Inositol 1,4,5-trisphosphate + 1,2-Diacyl-sn-glycerol. 1-Phosphatidyl-D-myo-inositol 4,5-bisphosphate + H2O <=> D-myo-Inositol 1,4,5-trisphosphate + 1,2-Diacyl-sn-glycerol (R03435, EC 3.1.4.11). Catalysed by phosphatidylinositol phospholipase C, gamma-1: sl; phosphatidylinositol phospholipase C, epsilon: 123275258.
D-myo-Inositol 1,4,5-trisphosphate => 1D-myo-Inositol 1,4-bisphosphate. D-myo-Inositol 1,4,5-trisphosphate + H2O <=> 1D-myo-Inositol 1,4-bisphosphate + Orthophosphate (R03394, EC 3.1.3.56). Catalysed by inositol polyphosphate 5-phosphatase INPP5A: 5PtaseI (123262812).
1D-myo-Inositol 1,4-bisphosphate => myo-Inositol 4-phosphate. 1D-myo-Inositol 1,3,4-trisphosphate + H2O <=> D-myo-Inositol 3,4-bisphosphate + Orthophosphate (R03427, EC 3.1.3.57). Catalysed by inositol polyphosphate 1-phosphatase: Ipp (123265125).
1D-myo-Inositol 1,3,4,5-tetrakisphosphate => 1D-myo-Inositol 1,3,4-trisphosphate. 1D-myo-Inositol 1,3,4,5-tetrakisphosphate + H2O <=> 1D-myo-Inositol 1,3,4-trisphosphate + Orthophosphate (R03430, EC 3.1.3.56). Catalysed by inositol polyphosphate 5-phosphatase INPP5A: 5PtaseI.
1D-myo-Inositol 1,3,4-trisphosphate => D-myo-Inositol 3,4-bisphosphate. 1D-myo-Inositol 1,4-bisphosphate + H2O <=> myo-Inositol 4-phosphate + Orthophosphate (R03393, EC 3.1.3.57). Catalysed by inositol polyphosphate 1-phosphatase: Ipp.
1D-myo-Inositol 1,3,4-trisphosphate => 1D-myo-Inositol 1,3,4,6-tetrakisphosphate. ATP + 1D-myo-Inositol 1,3,4-trisphosphate <=> ADP + 1D-myo-Inositol 1,3,4,6-tetrakisphosphate (R03429, EC 2.7.1.159). Catalysed by inositol-1,3,4-trisphosphate 5/6-kinase / inositol-tetrakisphosphate 1-kinase: 123264471.
1D-myo-Inositol 1,3,4,6-tetrakisphosphate => 1D-myo-Inositol 1,3,4,5,6-pentakisphosphate. ATP + 1D-myo-Inositol 1,3,4,6-tetrakisphosphate <=> ADP + 1D-myo-Inositol 1,3,4,5,6-pentakisphosphate (R03478, EC 2.7.1.140). Catalysed by inositol-polyphosphate multikinase: Ipk2 (123272939).
1D-myo-Inositol 1,3,4,5,6-pentakisphosphate => Phytic acid. Phytic acid + ADP <=> 1D-myo-Inositol 1,3,4,5,6-pentakisphosphate + ATP (R05202, EC 2.7.1.158). Catalysed by inositol-pentakisphosphate 2-kinase: Ipk1 (123273632).
1-Diphosinositol pentakisphosphate => 1D-myo-Inositol 1,5-bis(diphosphate) 2,3,4,6-tetrakisphosphate. ATP + 1-Diphosinositol pentakisphosphate <=> ADP + 1D-myo-Inositol 1,5-bis(diphosphate) 2,3,4,6-tetrakisphosphate (R10548, EC 2.7.4.21). Catalysed by inositol-hexakisphosphate 5-kinase: Ip6k (123264940).
Phytic acid => 5-PP-InsP5. ATP + Phytic acid <=> ADP + 5-PP-InsP5 (R09087, EC 2.7.4.21). Catalysed by inositol-hexakisphosphate 5-kinase: Ip6k.
1D-myo-Inositol 1,3,4,5-tetrakisphosphate => 1D-myo-Inositol 1,3,4,5,6-pentakisphosphate. ATP + 1D-myo-Inositol 1,3,4,5-tetrakisphosphate <=> ADP + 1D-myo-Inositol 1,3,4,5,6-pentakisphosphate (R10953, EC 2.7.1.151). Catalysed by inositol-polyphosphate multikinase: Ipk2.
D-myo-Inositol 1,4,5-trisphosphate => 1D-myo-Inositol 1,4,5,6-tetrakisphosphate. ATP + D-myo-Inositol 1,4,5-trisphosphate <=> ADP + 1D-myo-Inositol 1,4,5,6-tetrakisphosphate (R05800, EC 2.7.1.151). Catalysed by inositol-polyphosphate multikinase: Ipk2.
1D-myo-Inositol 1,4,5,6-tetrakisphosphate => 1D-myo-Inositol 1,3,4,5,6-pentakisphosphate. ATP + 1D-myo-Inositol 1,4,5,6-tetrakisphosphate <=> ADP + 1D-myo-Inositol 1,3,4,5,6-pentakisphosphate (R05801, EC 2.7.1.151). Catalysed by inositol-polyphosphate multikinase: Ipk2.
1-Phosphatidyl-D-myo-inositol 4,5-bisphosphate => 1-Phosphatidyl-1D-myo-inositol 4-phosphate. 1-Phosphatidyl-D-myo-inositol 4,5-bisphosphate + H2O <=> 1-Phosphatidyl-1D-myo-inositol 4-phosphate + Orthophosphate (R04404, EC 3.1.3.36). Catalysed by inositol polyphosphate 5-phosphatase INPP5B/F: Ocrl (123274625); inositol polyphosphate 5-phosphatase INPP5E: INPP5E (123259906); synaptojanin: Synj (123259526).
1-Phosphatidyl-1D-myo-inositol 4-phosphate => 1-Phosphatidyl-1D-myo-inositol 3,4-bisphosphate. ATP + 1-Phosphatidyl-1D-myo-inositol 4-phosphate <=> ADP + 1-Phosphatidyl-1D-myo-inositol 3,4-bisphosphate (R05795, EC 2.7.1.154). Catalysed by phosphatidylinositol-4-phosphate 3-kinase: Pi3K68D (123272093); phosphoinositide-3-kinase regulatory subunit alpha/beta/delta: Pi3K21B (123259870).
1-Phosphatidyl-1D-myo-inositol 3-phosphate => 1-Phosphatidyl-D-myo-inositol. 1-Phosphatidyl-1D-myo-inositol 3-phosphate + H2O <=> 1-Phosphatidyl-D-myo-inositol + Orthophosphate (R03363, EC 3.1.3.67). Catalysed by phosphatidylinositol-3,4,5-trisphosphate 3-phosphatase and dual-specificity protein phosphatase PTEN: Pten (123273223).
1-Phosphatidyl-D-myo-inositol => 1-Phosphatidyl-1D-myo-inositol 3-phosphate. ATP + 1-Phosphatidyl-D-myo-inositol <=> ADP + 1-Phosphatidyl-1D-myo-inositol 3-phosphate (R03362, EC 2.7.1.137, 2.7.1.154). Catalysed by phosphatidylinositol 3-kinase: Pi3K59F (123266728); phosphatidylinositol-4-phosphate 3-kinase: Pi3K68D; phosphoinositide-3-kinase regulatory subunit alpha/beta/delta: Pi3K21B.
1-Phosphatidyl-1D-myo-inositol 3-phosphate => 1-Phosphatidyl-1D-myo-inositol 3,5-bisphosphate. ATP + 1-Phosphatidyl-1D-myo-inositol 3-phosphate <=> ADP + 1-Phosphatidyl-1D-myo-inositol 3,5-bisphosphate (R05802, EC 2.7.1.150). Catalysed by 1-phosphatidylinositol-3-phosphate 5-kinase: fab1 (123263148).
1-Phosphatidyl-1D-myo-inositol 3,5-bisphosphate => 1-Phosphatidyl-1D-myo-inositol 5-phosphate. 1-Phosphatidyl-1D-myo-inositol 3,5-bisphosphate + H2O <=> 1-Phosphatidyl-1D-myo-inositol 5-phosphate + Orthophosphate (R10928, EC 3.1.3.95). Catalysed by myotubularin-related protein 1/2: mtm (123271346); myotubularin-related protein 3/4: 123261827; myotubularin-related protein 6/7/8: Mtmr6 (123271337); myotubularin-related protein 14: EDTP (123259731).
1-Phosphatidyl-1D-myo-inositol 5-phosphate => 1-Phosphatidyl-D-myo-inositol 4,5-bisphosphate. ATP + 1-Phosphatidyl-1D-myo-inositol 5-phosphate <=> ADP + 1-Phosphatidyl-D-myo-inositol 4,5-bisphosphate (R05803, EC 2.7.1.149). Catalysed by 1-phosphatidylinositol-5-phosphate 4-kinase: PIP4K (123268410).
1-Phosphatidyl-D-myo-inositol 4,5-bisphosphate => Phosphatidylinositol-3,4,5-trisphosphate. ATP + 1-Phosphatidyl-D-myo-inositol 4,5-bisphosphate <=> ADP + Phosphatidylinositol-3,4,5-trisphosphate (R04545, EC 2.7.1.153). Catalysed by phosphatidylinositol-4,5-bisphosphate 3-kinase catalytic subunit alpha/beta/delta: Pi3K92E (123259761); phosphoinositide-3-kinase regulatory subunit alpha/beta/delta: Pi3K21B.
Phosphatidylinositol-3,4,5-trisphosphate => 1-Phosphatidyl-D-myo-inositol 4,5-bisphosphate. Phosphatidylinositol-3,4,5-trisphosphate + H2O <=> 1-Phosphatidyl-D-myo-inositol 4,5-bisphosphate + Orthophosphate (R04513, EC 3.1.3.67). Catalysed by phosphatidylinositol-3,4,5-trisphosphate 3-phosphatase and dual-specificity protein phosphatase PTEN: Pten.
1-Phosphatidyl-D-myo-inositol 4,5-bisphosphate => 1-Phosphatidyl-1D-myo-inositol 5-phosphate. 1-Phosphatidyl-D-myo-inositol 4,5-bisphosphate + H2O <=> 1-Phosphatidyl-1D-myo-inositol 5-phosphate + Orthophosphate (R08981, EC 3.1.3.78). Catalysed by phosphatidylinositol-4,5-bisphosphate 4-phosphatase: 123264322.
Phosphatidylinositol-3,4,5-trisphosphate => 1-Phosphatidyl-1D-myo-inositol 3,4-bisphosphate. Phosphatidylinositol-3,4,5-trisphosphate + H2O <=> 1-Phosphatidyl-1D-myo-inositol 3,4-bisphosphate + Orthophosphate (R09827, EC 3.1.3.36). Catalysed by inositol polyphosphate 5-phosphatase INPP5B/F: Ocrl; inositol polyphosphate 5-phosphatase INPP5E: INPP5E; synaptojanin: Synj.
1-Phosphatidyl-1D-myo-inositol 4-phosphate => 1,2-Diacyl-sn-glycerol + 1D-myo-Inositol 1,4-bisphosphate. 1-Phosphatidyl-1D-myo-inositol 4-phosphate + H2O <=> 1D-myo-Inositol 1,4-bisphosphate + 1,2-Diacyl-sn-glycerol (R10952, EC 3.1.4.11). Catalysed by phosphatidylinositol phospholipase C, gamma-1: sl; phosphatidylinositol phospholipase C, epsilon: 123275258.
1-Phosphatidyl-1D-myo-inositol 4-phosphate => 1-Phosphatidyl-D-myo-inositol. 1-Phosphatidyl-1D-myo-inositol 4-phosphate + H2O <=> 1-Phosphatidyl-D-myo-inositol + Orthophosphate (R11680, EC 3.1.3.-). Catalysed by phosphatidylinositol 4-phosphatase: Sac1 (123270970); phosphatidylinositol 4-phosphatase: sp3 (123264268).
1-Phosphatidyl-D-myo-inositol => 1-Phosphatidyl-1D-myo-inositol 5-phosphate. ATP + 1-Phosphatidyl-D-myo-inositol <=> ADP + 1-Phosphatidyl-1D-myo-inositol 5-phosphate (R10951, EC 2.7.1.150). Catalysed by 1-phosphatidylinositol-3-phosphate 5-kinase: fab1.

## Other genes on the map
123273993: calmodulin [K02183]
Pkc53E (123271007): classical protein kinase C alpha type [K02677; EC 2.7.11.13]
Itpr (123259822): inositol 1,4,5-triphosphate receptor type 1 [K04958]
123264642: Golgi-resident PAP phosphatase [K15759; EC 3.1.3.7]
